Organism: Micromonospora palomenae. Proteins placed by automatic annotation (unreviewed entries).

Sub-pathway: phenylpyruvate from prephenate
Step 1 of 1: prephenate dehydratase (EC 4.2.1.51). Genes: pheA (FHX75_121241, A0A561WFU0)
  prephenate + H(+) = 3-phenylpyruvate + CO2 + H2O [RHEA:21648]

Pathway: L-phenylalanine biosynthesis (amino-acid biosynthesis) in Micromonospora palomenae.
